DTTP biosynthesis in Rubripirellula obstinata

Class: Pyrimidine metabolism. Proteins placed by automatic annotation (unreviewed entries).

Member: thymidylate synthase (EC 2.1.1.45). Genes: thyA (LF1_22440, A0A5B1CEX1)
  dUMP + (6R)-5,10-methylene-5,6,7,8-tetrahydrofolate = 7,8-dihydrofolate + dTMP [RHEA:12104]
